AMP biosynthesis via de novo pathway in Nonomuraea rubra

Class: Purine metabolism. Proteins placed by automatic annotation (unreviewed entries).

Sub-pathway: AMP from IMP
Step 1 of 2: adenylosuccinate synthase (EC 6.3.4.4). Genes: purA (HD593_011425, A0A7X0P7E8)
  IMP + L-aspartate + GTP = N(6)-(1,2-dicarboxyethyl)-AMP + GDP + phosphate + 2 H(+) [RHEA:15753]
Step 2 of 2: adenylosuccinate lyase (EC 4.3.2.2). Genes: HD593_005481 (A0A7X0NWJ3)
  N(6)-(1,2-dicarboxyethyl)-AMP = fumarate + AMP [RHEA:16853]
  (2S)-2-[5-amino-1-(5-phospho-beta-D-ribosyl)imidazole-4-carboxamido]succinate = 5-amino-1-(5-phospho-beta-D-ribosyl)imidazole-4-carboxamide + fumarate [RHEA:23920]
